Organism: Populus trichocarpa
Source: PlantGSEA

Genes (2):
Potri.002G205800, Potri.014G130900

Gene list: KEGG_THIAMINE_PYROPHOSPHOKINASE
thiamine pyrophosphokinase
